# ECM-receptor interaction - Ceratosolen solmsi marchali (fig wasp)
KEGG pathway csol04512
Organism: Ceratosolen solmsi marchali (fig wasp) (Eukaryotes > Animals > Insects > Hymenoptera)
Projected from a reference pathway through KEGG orthologs, so not all of it need apply to this organism.
Class: Environmental Information Processing > Signaling molecules and interaction

[Interactions and regulation (reference wiring, genes placed by orthology)]
  Col4a1/105362561 [COL2A]/105360061 [COL4A] activates 105367540 [ITGB1]/105367549 [ITGB1].
  LanB2 group (LanB2, LanB1, wb, LanA) activates 105367540 [ITGB1]/105367549 [ITGB1].
  Col4a1/105362561 [COL2A]/105360061 [COL4A] activates 105367540 [ITGB1]/105367549 [ITGB1].
  LanB2 group activates 105367540 [ITGB1]/105367549 [ITGB1].
  LanB2 group activates 105367540 [ITGB1]/105367549 [ITGB1].
  Tsp activates 105367540 [ITGB1]/105367549 [ITGB1].
  Col4a1/105362561 [COL2A]/105360061 [COL4A] activates 105367540 [ITGB1]/105367549 [ITGB1].
  Col4a1/105362561 [COL2A]/105360061 [COL4A] activates 105367540 [ITGB1]/105367549 [ITGB1].
  LanB2 group activates 105367540 [ITGB1]/105367549 [ITGB1].
  LanB2 group activates 105367714 [SV2] group (105367714 [SV2], 105359078 [SV2], 105360619 [SV2], 105360627 [SV2], 105364571 [SV2]).
  Col4a1/105362561 [COL2A]/105360061 [COL4A] activates 105367540 [ITGB1]/105367549 [ITGB1].
  Col4a1/105362561 [COL2A]/105360061 [COL4A] activates 105367540 [ITGB1]/105367549 [ITGB1].
  LanB2 group activates 105367540 [ITGB1]/105367549 [ITGB1].
  LanB2 group activates 105366013 [DAG1].
  LanB2 group activates the complex of mew + 105367540 [ITGB1]/105367549 [ITGB1].

[Genes]
  105362561: collagen alpha-1(I) chain-like [K19719]
  105360061: collagen alpha-5(IV) chain [K06237]
  Col4a1 (105360063): collagen alpha-1(IV) chain [K06237]
  wb (105364840): laminin subunit alpha-1 [K05637]
  LanA (105360206): laminin subunit alpha [K06240]
  LanB1 (105362638): laminin subunit beta-1 [K05636]
  LanB2 (105360151): laminin subunit gamma-1 [K05635]
  Tsp (105362827): cartilage oligomeric matrix protein isoform X1 [K04659]
  mew (105368615): integrin alpha-PS1 [K06583]
  105367540: integrin beta-PS-like [K05719]
  105367549: integrin beta-PS-like [K05719]
  105367714: LOW QUALITY PROTEIN: synaptic vesicle glycoprotein 2B [K06258]
  105359078: synaptic vesicle glycoprotein 2B-like [K06258]
  105360619: synaptic vesicle glycoprotein 2C-like [K06258]
  105360627: synaptic vesicle glycoprotein 2A-like [K06258]
  105364571: synaptic vesicle glycoprotein 2B-like isoform X1 [K06258]
  105366013: dystroglycan-like [K06265]
